L-isoleucine biosynthesis in Schwartzia succinivorans DSM 10502

Class: Amino-acid biosynthesis. Proteins placed by automatic annotation (unreviewed entries).

Sub-pathway: 2-oxobutanoate from L-threonine
Step 1 of 1: threonine ammonia-lyase (EC 4.3.1.19). Genes: SAMN02745190_00030 (A0A1M4S8R5)
  L-threonine = 2-oxobutanoate + NH4(+) [RHEA:22108]

Sub-pathway: L-isoleucine from 2-oxobutanoate
Step 1 of 4: acetolactate synthase (EC 2.2.1.6). Genes: SAMN02745190_00589 (A0A1M4UAB0), SAMN02745190_00584 (A0A1M4UAB1), SAMN02745190_01499 (A0A1M4XIF7), SAMN02745190_01498 (A0A1M4XIW0)
  2 pyruvate + H(+) = (2S)-2-acetolactate + CO2 [RHEA:25249]
Step 2 of 4: ketol-acid reductoisomerase (NADP(+)) (EC 1.1.1.86); ketol-acid reductoisomerase [NAD(P)(+)] (EC 1.1.1.383). Genes: ilvC (SAMN02745190_00585, A0A1M4UAR9)
  (2R)-2,3-dihydroxy-3-methylbutanoate + NADP(+) = (2S)-2-acetolactate + NADPH + H(+) [RHEA:22068]
  (2R,3R)-2,3-dihydroxy-3-methylpentanoate + NADP(+) = (S)-2-ethyl-2-hydroxy-3-oxobutanoate + NADPH + H(+) [RHEA:13493]
Step 3 of 4: dihydroxy-acid dehydratase (EC 4.2.1.9). Genes: ilvD (SAMN02745190_01016, A0A1M4VWX9)
  (2R)-2,3-dihydroxy-3-methylbutanoate = 3-methyl-2-oxobutanoate + H2O [RHEA:24809]
  (2R,3R)-2,3-dihydroxy-3-methylpentanoate = (S)-3-methyl-2-oxopentanoate + H2O [RHEA:27694]
Step 4 of 4: branched-chain-amino-acid transaminase (EC 2.6.1.42). Genes: SAMN02745190_00036 (A0A1M4S9A1)
  L-isoleucine + 2-oxoglutarate = (S)-3-methyl-2-oxopentanoate + L-glutamate [RHEA:24801]
  L-valine + 2-oxoglutarate = 3-methyl-2-oxobutanoate + L-glutamate [RHEA:24813]
  L-leucine + 2-oxoglutarate = 4-methyl-2-oxopentanoate + L-glutamate [RHEA:18321]
